One subsystem of EMBL GEMs Chloroflexus islandicus isl 2, a genome-scale metabolic model of Chloroflexus islandicus isl 2: 54 reactions and 48 genes.
The model file names no subsystems; reactions are grouped by the subsystem or pathway that their identifiers have in BiGG, VMH, KEGG or MetaCyc, so a group may be only a fragment of its pathway.

1. 3  AMP transport inout via proton symport
   3'-AMP [extracellular space] + H+ [extracellular space] ⇌ H+ [cytosol] + 3'-AMP [cytosol]

2. 3  CMP transport in via proton symport
   3'-cmp [extracellular space] + H+ [extracellular space] ⇌ H+ [cytosol] + 3'-cmp [cytosol]

3. Guanosine 3  phsophate transport inout via proton symport
   3'-GMP [extracellular space] + H+ [extracellular space] ⇌ H+ [cytosol] + 3'-GMP [cytosol]

4. 3  UMP transport in via proton symport
   3'-UMP [extracellular space] + H+ [extracellular space] ⇌ H+ [cytosol] + 3'-UMP [cytosol]

5. L asparagine reversible transport via proton symport
   L-Asparagine [extracellular space] + H+ [extracellular space] ⇌ L-Asparagine [cytosol] + H+ [cytosol]

6. Cadmium transport out via ABC system, EC 3.6.3.46
   ATP [cytosol] + Cadmium [cytosol] + H2O [cytosol] → ADP [cytosol] + H+ [cytosol] + Phosphate [cytosol] + Cadmium [extracellular space]
   Genes: WP_066782956.1

7. Chloride transport via proton antiport (2:1) (periplasm)
   H+ [cytosol] + 2 Chloride [extracellular space] ⇌ 2 Chloride [cytosol] + H+ [extracellular space]

8. Copper export via ATPase, EC 3.6.3.4
   ATP [cytosol] + Cu2+ [cytosol] + H2O [cytosol] → ADP [cytosol] + H+ [cytosol] + Phosphate [cytosol] + Cu2+ [extracellular space]
   Genes: WP_066789446.1

9. Iron (II) transport via ABC system
   ATP [cytosol] + H2O [cytosol] + Fe2+ [extracellular space] → ADP [cytosol] + Fe2+ [cytosol] + H+ [cytosol] + Phosphate [cytosol]
   Genes: WP_066788088.1 or WP_066788091.1 or (WP_066788091.1 and WP_066788171.1)

10. Iron  III  dicitrate transport via ABC system
   ATP [cytosol] + H2O [cytosol] + 2 Citrate [extracellular space] + Fe3+ [extracellular space] → ADP [cytosol] + 2 Citrate [cytosol] + Fe3+ [cytosol] + H+ [cytosol] + Phosphate [cytosol]
   Genes: WP_066782748.1 and WP_066782751.1 and WP_066782753.1

11. Folate transport via proton simport
   H+ [extracellular space] + Folate [extracellular space] ⇌ H+ [cytosol] + Folate [cytosol]

12. D-fructose transport via PEP:Pyr PTS
   Phosphoenolpyruvate [cytosol] + D-Fructose [extracellular space] → D-Fructose 1-phosphate [cytosol] + Pyruvate [cytosol]
   Genes: WP_066785586.1 and WP_066785593.1

13. Galactitol transport via PEP:Pyr PTS
   Phosphoenolpyruvate [cytosol] + Galactitol [extracellular space] → Galactitol 1-phosphate [cytosol] + Pyruvate [cytosol]

14. D-gluconate transport via proton symport, reversible
   D-Gluconate [extracellular space] + H+ [extracellular space] ⇌ D-Gluconate [cytosol] + H+ [cytosol]

15. D-glucuronate transport via proton symport, reversible
   D-Glucuronate [extracellular space] + H+ [extracellular space] ⇌ D-Glucuronate [cytosol] + H+ [cytosol]

16. Glucan transport via ATP transporter
   ATP [cytosol] + H2O [cytosol] + Beta-1,3/1,4-glucan (Barley, n=6, Glc beta1->3,4 Glc) [extracellular space] → ADP [cytosol] + H+ [cytosol] + Phosphate [cytosol] + Beta-1,3/1,4-glucan (Barley, n=6, Glc beta1->3,4 Glc) [cytosol]

17. Glucan transport via ATP transporter
   ATP [cytosol] + H2O [cytosol] + Beta-1,3/1,4-glucan (Barley, n=4, Glc beta1->3,4 Glc) [extracellular space] → ADP [cytosol] + H+ [cytosol] + Phosphate [cytosol] + Beta-1,3/1,4-glucan (Barley, n=4, Glc beta1->3,4 Glc) [cytosol]

18. Glycine betaine transport via proton symport, reversible
   Glycine betaine [extracellular space] + H+ [extracellular space] ⇌ Glycine betaine [cytosol] + H+ [cytosol]

19. Glycerol transport via uniport (facilitated diffusion)
   Glycerol [extracellular space] → Glycerol [cytosol]
   Genes: WP_066789661.1

20. Hexadecanoate transport via proton symport
   H+ [periplasm] + Hexadecanoate (n-C16:0) [periplasm] → H+ [cytosol] + Hexadecanoate (n-C16:0) [cytosol]
   Genes: WP_066787644.1

21. Hexanesulfonate transport via ABC system
   ATP [cytosol] + H2O [cytosol] + Hexanesulfonate [extracellular space] → ADP [cytosol] + H+ [cytosol] + Phosphate [cytosol] + Hexanesulfonate [cytosol]

22. Mercury transport
   Hg2+ [extracellular space] ⇌ Hg2+ [cytosol]
   Genes: WP_066789445.1

23. Inositol transport in via proton symport
   H+ [extracellular space] + Myo-Inositol [extracellular space] ⇌ H+ [cytosol] + Myo-Inositol [cytosol]
   Genes: WP_066786175.1

24. Potassium transport via uniport (facilitated diffusion)
   Potassium [extracellular space] → Potassium [cytosol]
   Genes: WP_066789738.1

25. Lactose transport via ABC system (import)
   ATP [cytosol] + H2O [cytosol] + Lactose [extracellular space] → ADP [cytosol] + H+ [cytosol] + Lactose [cytosol] + Phosphate [cytosol]
   Genes: WP_066783812.1 and WP_066787581.1 and WP_066788056.1

26. L-leucine transport in via sodium symport
   L-Leucine [periplasm] + Sodium [periplasm] ⇌ L-Leucine [cytosol] + Sodium [cytosol]

27. Laminoribiose transport via ABC-transporter
   ATP [cytosol] + H2O [cytosol] + Laminaribiose [extracellular space] → ADP [cytosol] + H+ [cytosol] + Phosphate [cytosol] + Laminaribiose [cytosol]

28. L lysine transport out via proton antiport reversible
   L-Lysine [cytosol] + H+ [extracellular space] → H+ [cytosol] + L-Lysine [extracellular space]
   Genes: WP_066790955.1

29. Maltose transport via ABC system, EC 3.6.3.19
   ATP [cytosol] + H2O [cytosol] + Maltose [extracellular space] → ADP [cytosol] + H+ [cytosol] + Maltose [cytosol] + Phosphate [cytosol]
   Genes: WP_066785357.1 and WP_066788056.1 and WP_066788390.1

30. Maltohexaose transport via ABC system
   ATP [cytosol] + H2O [cytosol] + Maltohexaose [extracellular space] → ADP [cytosol] + H+ [cytosol] + Maltohexaose [cytosol] + Phosphate [cytosol]

31. Mannotetraose transport via ABC transporter
   ATP [cytosol] + H2O [cytosol] + Mannotetraose [extracellular space] → ADP [cytosol] + H+ [cytosol] + Phosphate [cytosol] + Mannotetraose [cytosol]

32. Magnesium transport in/out via permease (no H+)
   Magnesium [extracellular space] → Magnesium [cytosol]
   Genes: WP_066782952.1 or WP_066790432.1

33. Manganese transport via ABC system, EC 3.6.3.35
   ATP [cytosol] + H2O [cytosol] + Mn2+ [extracellular space] → ADP [cytosol] + H+ [cytosol] + Mn2+ [cytosol] + Phosphate [cytosol]
   Genes: WP_066788131.1 and WP_066788134.1 and WP_066788137.1 and WP_066788174.1

34. Manganese transport in via proton symport
   H+ [extracellular space] + Mn2+ [extracellular space] → H+ [cytosol] + Mn2+ [cytosol]
   Genes: WP_066783623.1

35. Molybdate transport via ABC system, EC 3.6.3.29
   ATP [cytosol] + H2O [cytosol] + Molybdate [extracellular space] → ADP [cytosol] + H+ [cytosol] + Molybdate [cytosol] + Phosphate [cytosol]

36. Ammonia ireversible transport (periplasm)
   H+ [periplasm] + Ammonium [periplasm] → H+ [cytosol] + Ammonium [cytosol]
   Genes: WP_066784020.1

37. O-antigen unit (O5) translocase
   H+ [periplasm] + Undecaprenyl diphosphate galactose-rhamnose-mannose-abequose-acetyl [cytosol] → H+ [cytosol] + Undecaprenyl diphosphate galactose-rhamnose-mannose-abequose-acetyl [periplasm]

38. O-antigen unit (O5) translocase
   Undecaprenyl diphosphate galactose-rhamnose-mannose-abequose-acetyl [periplasm] → Undecaprenyl diphosphate galactose-rhamnose-mannose-abequose-acetyl [extracellular space]

39. Phosphate transport via ABC system, EC 3.6.3.27
   ATP [cytosol] + H2O [cytosol] + Phosphate [extracellular space] → ADP [cytosol] + H+ [cytosol] + 2 Phosphate [cytosol]
   Genes: WP_066789544.1

40. Putrescine transport via ABC system, EC 3.6.3.31
   ATP [cytosol] + H2O [cytosol] + Putrescine [extracellular space] → ADP [cytosol] + H+ [cytosol] + Phosphate [cytosol] + Putrescine [cytosol]
   Genes: WP_066787850.1 and WP_066787853.1 and WP_066787856.1 and WP_066787958.1

41. Agmatine/putrescine antiporter (periplasm)
   Putrescine [cytosol] + Agmatine [periplasm] ⇌ Agmatine [cytosol] + Putrescine [periplasm]

42. Raffinose transport in via proton symport
   H+ [extracellular space] + Raffinose [extracellular space] → H+ [cytosol] + Raffinose [cytosol]

43. Sulfate transport in via proton symport
   H+ [extracellular space] + Sulfate [extracellular space] → H+ [cytosol] + Sulfate [cytosol]
   Genes: WP_066782895.1 or WP_066783609.1 or WP_066788029.1

44. Spermidine transport via ABC system, EC 3.6.3.31
   ATP [cytosol] + H2O [cytosol] + Spermidine [extracellular space] → ADP [cytosol] + H+ [cytosol] + Phosphate [cytosol] + Spermidine [cytosol]
   Genes: WP_066787850.1 and WP_066787853.1 and WP_066787856.1 and WP_066787958.1

45. Sulfur diffusion
   Sulfur [extracellular space] ⇌ Sulfur [cytosol]
   Genes: none (spontaneous)

46. Sucrose transport via PEP:Pyr PTS
   Phosphoenolpyruvate [cytosol] + Sucrose [extracellular space] → Pyruvate [cytosol] + Sucrose 6-phosphate [cytosol]

47. Sucrose ABC transporter (periplasm)
   ATP [cytosol] + H2O [cytosol] + Sucrose [periplasm] → ADP [cytosol] + H+ [cytosol] + Phosphate [cytosol] + Sucrose [cytosol]
   Genes: WP_066790087.1 and WP_066790090.1 and WP_066790093.1 and WP_066790614.1

48. Taurine transport via ABC system, EC 3.6.3.36
   ATP [cytosol] + H2O [cytosol] + Taurine [extracellular space] → ADP [cytosol] + H+ [cytosol] + Phosphate [cytosol] + Taurine [cytosol]

49. Trehalose transport via PEP:Pyr PTS, EC 2.7.1.69
   Phosphoenolpyruvate [cytosol] + Trehalose [extracellular space] → Pyruvate [cytosol] + Alpha,alpha'-Trehalose 6-phosphate [cytosol]

50. Zinc transport via ABC system, EC 3.6.3.5
   ATP [cytosol] + H2O [cytosol] + Zinc [extracellular space] → ADP [cytosol] + H+ [cytosol] + Phosphate [cytosol] + Zinc [cytosol]

51. Cobalt transport via ABC system
   ATP [cytosol] + H2O [cytosol] + Co2+ [extracellular space] → ADP [cytosol] + Co2+ [cytosol] + H+ [cytosol] + Phosphate [cytosol]
   Genes: WP_066789145.1 and WP_066789148.1 and WP_066789150.1

52. Cobalt (Co+2) transport via diffusion (extracellular to cytoplasm)
   Co2+ [cytosol] ⇌ Co2+ [extracellular space]
   Genes: WP_066790432.1

53. D-ribose transport via ABC system, EC 3.6.3.17
   ATP [cytosol] + H2O [cytosol] + D-Ribose [extracellular space] → ADP [cytosol] + H+ [cytosol] + Phosphate [cytosol] + D-Ribose [cytosol]
   Genes: WP_066785555.1 and WP_066785560.1 and WP_066785568.1 and WP_082908933.1

54. D ribose transport out via ABC system
   ATP [cytosol] + H2O [cytosol] + D-Ribose [cytosol] → ADP [cytosol] + H+ [cytosol] + Phosphate [cytosol] + D-Ribose [extracellular space]
   Genes: WP_066785555.1 and WP_066785560.1 and WP_066785568.1 and WP_082908933.1

Genes: WP_066782956.1, WP_066789145.1, WP_066789148.1, WP_066789150.1, WP_066790432.1, WP_066789446.1, WP_066788088.1, WP_066788091.1, WP_066788171.1, WP_066782748.1, WP_066782751.1, WP_066782753.1, WP_066785586.1, WP_066785593.1, WP_066789661.1, WP_066787644.1, WP_066789445.1, WP_066786175.1, WP_066789738.1, WP_066783812.1, WP_066787581.1, WP_066788056.1, WP_066790955.1, WP_066785357.1, WP_066788390.1, WP_066782952.1, WP_066788131.1, WP_066788134.1, WP_066788137.1, WP_066788174.1, WP_066783623.1, WP_066784020.1, WP_066789544.1, WP_066787850.1, WP_066787853.1, WP_066787856.1, WP_066787958.1, WP_066785555.1, WP_066785560.1, WP_066785568.1, WP_082908933.1, WP_066782895.1, WP_066783609.1, WP_066788029.1, WP_066790087.1, WP_066790090.1, WP_066790093.1, WP_066790614.1

Subsystem: Transport